GMP biosynthesis in Hirsutella minnesotensis 3608

Class: Purine metabolism. Proteins placed by automatic annotation (unreviewed entries).

Sub-pathway: GMP from XMP (L-Gln route)
Step 1 of 1: GMP synthase (glutamine-hydrolyzing) (EC 6.3.5.2). Genes: HIM_03696 (A0A0F8A6C1)
  XMP + L-glutamine + ATP + H2O = GMP + L-glutamate + AMP + diphosphate + 2 H(+) [RHEA:11680]
